# Tp57577_TGAC_v2_gene3732 targets

Organism: Trifolium pratense
Source: PlantRegMap
Method: promoter motif matches that lie in conserved elements or pass the FunTFBS conservation filter

Targets with a functional binding site (FunTFBS) (20):
Tp57577_TGAC_v2_gene10361, Tp57577_TGAC_v2_gene12514, Tp57577_TGAC_v2_gene15483, Tp57577_TGAC_v2_gene16019, Tp57577_TGAC_v2_gene16640, Tp57577_TGAC_v2_gene17937, Tp57577_TGAC_v2_gene20030, Tp57577_TGAC_v2_gene20271, Tp57577_TGAC_v2_gene21341, Tp57577_TGAC_v2_gene24409, Tp57577_TGAC_v2_gene25918, Tp57577_TGAC_v2_gene26674, Tp57577_TGAC_v2_gene28010, Tp57577_TGAC_v2_gene29250, Tp57577_TGAC_v2_gene29760, Tp57577_TGAC_v2_gene34336, Tp57577_TGAC_v2_gene35250, Tp57577_TGAC_v2_gene3565, Tp57577_TGAC_v2_gene8802, Tp57577_TGAC_v2_gene9985

Targets with a motif in a conserved element (71):
Tp57577_TGAC_v2_gene10616, Tp57577_TGAC_v2_gene10935, Tp57577_TGAC_v2_gene11020, Tp57577_TGAC_v2_gene11257, Tp57577_TGAC_v2_gene12668, Tp57577_TGAC_v2_gene13244, Tp57577_TGAC_v2_gene13382, Tp57577_TGAC_v2_gene13479, Tp57577_TGAC_v2_gene13733, Tp57577_TGAC_v2_gene14370, Tp57577_TGAC_v2_gene14494, Tp57577_TGAC_v2_gene14627, Tp57577_TGAC_v2_gene15096, Tp57577_TGAC_v2_gene15496, Tp57577_TGAC_v2_gene16858, Tp57577_TGAC_v2_gene17354, Tp57577_TGAC_v2_gene18065, Tp57577_TGAC_v2_gene19770, Tp57577_TGAC_v2_gene21288, Tp57577_TGAC_v2_gene23345, Tp57577_TGAC_v2_gene23866, Tp57577_TGAC_v2_gene24172, Tp57577_TGAC_v2_gene24830, Tp57577_TGAC_v2_gene24843, Tp57577_TGAC_v2_gene25056,
Tp57577_TGAC_v2_gene26010, Tp57577_TGAC_v2_gene26649, Tp57577_TGAC_v2_gene28140, Tp57577_TGAC_v2_gene28543, Tp57577_TGAC_v2_gene2897, Tp57577_TGAC_v2_gene29764, Tp57577_TGAC_v2_gene30919, Tp57577_TGAC_v2_gene31134, Tp57577_TGAC_v2_gene31485, Tp57577_TGAC_v2_gene32642, Tp57577_TGAC_v2_gene32733, Tp57577_TGAC_v2_gene33335, Tp57577_TGAC_v2_gene34006, Tp57577_TGAC_v2_gene34589, Tp57577_TGAC_v2_gene34755, Tp57577_TGAC_v2_gene3608, Tp57577_TGAC_v2_gene36825, Tp57577_TGAC_v2_gene37153, Tp57577_TGAC_v2_gene37172, Tp57577_TGAC_v2_gene37271, Tp57577_TGAC_v2_gene37330, Tp57577_TGAC_v2_gene37510, Tp57577_TGAC_v2_gene37606, Tp57577_TGAC_v2_gene38293, Tp57577_TGAC_v2_gene3887,
Tp57577_TGAC_v2_gene38914, Tp57577_TGAC_v2_gene38943, Tp57577_TGAC_v2_gene4071, Tp57577_TGAC_v2_gene4143, Tp57577_TGAC_v2_gene4454, Tp57577_TGAC_v2_gene4493, Tp57577_TGAC_v2_gene4780, Tp57577_TGAC_v2_gene5012, Tp57577_TGAC_v2_gene5253, Tp57577_TGAC_v2_gene5428, Tp57577_TGAC_v2_gene5579, Tp57577_TGAC_v2_gene6168, Tp57577_TGAC_v2_gene6610, Tp57577_TGAC_v2_gene667, Tp57577_TGAC_v2_gene6751, Tp57577_TGAC_v2_gene6841, Tp57577_TGAC_v2_gene7782, Tp57577_TGAC_v2_gene7957, Tp57577_TGAC_v2_gene8278, Tp57577_TGAC_v2_gene9029, Tp57577_TGAC_v2_gene9942
